Thiamine biosynthesis in Marichromatium purpuratum 984

Genome GCF_000224005.2 (Gammaproteobacteria); 6 of 11 orthologous groups present.

- ThiC, 4-amino-2-methyl-5-hydroxymethylpyrimidine (HMP) synthase ThiC (COG0422; EC 4.1.99.17): MARPU_RS01345 (WP_005224552.1, 630 aa)
- ThiD, Hydroxymethylpyrimidine/phosphomethylpyrimidine kinase (COG0351; EC 2.7.1.49;EC 2.7.4.7): MARPU_RS01270 (WP_005221729.1, 265 aa)
- ThiS, Sulfur carrier protein ThiS (COG2104): MARPU_RS00130 (WP_005222200.1, 66 aa)
- ThiE, Thiamine monophosphate synthase (COG0352; EC 2.5.1.3): MARPU_RS01265 (WP_005221731.1, 210 aa), MARPU_RS13910 (WP_005221131.1, 308 aa)
- ThiG, Thiazole synthase ThiGH, ThiG subunit (COG2022; EC 2.8.1.10): MARPU_RS00125 (WP_005222201.1, 265 aa)
- ThiL, Thiamine monophosphate kinase (COG0611; EC 2.7.4.16): MARPU_RS04995 (WP_005220413.1, 320 aa)
Not found in this genome: ThiI (COG0301), ThiH (COG1060), ThiM (COG2145), ThiN (COG1564), ThiR (COG1992)
